A KEGG organism pathway
Organism: Acinetobacter junii (Prokaryotes > Bacteria > other Gammaproteobacteria > Acinetobacter)
The steps and any description are KEGG's general ones. This genome's genes are matched to them by orthology.

Reaction sequence 1
1. L-Serine => O-Acetyl-L-serine. L-Serine + Acetyl-CoA <=> O-Acetyl-L-serine + CoA (R00586, EC 2.3.1.30). Catalysed by serine O-acetyltransferase: BVL33_11540.
2. O-Acetyl-L-serine + Hydrogen sulfide => L-Cysteine. O-Acetyl-L-serine + Hydrogen sulfide <=> L-Cysteine + Acetate (R00897, EC 2.5.1.47). Catalysed by cysteine synthase: BVL33_00240.

Reaction sequence 2 (genes listed for only part of it)
1. Sulfate <=> Adenylyl sulfate. ATP + Sulfate <=> Diphosphate + Adenylyl sulfate (R00529, EC 2.7.7.4). Catalysed by sulfate adenylyltransferase subunit 1: BVL33_07245; sulfate adenylyltransferase subunit 2: BVL33_07240.
2. Adenylyl sulfate => 3'-Phosphoadenylyl sulfate. Reaction R00509. No gene is listed for this step.
3. 3'-Phosphoadenylyl sulfate => Sulfite. Thioredoxin + 3'-Phosphoadenylyl sulfate <=> Thioredoxin disulfide + Sulfite + Adenosine 3',5'-bisphosphate (R02021, EC 1.8.4.8). Catalysed by phosphoadenosine phosphosulfate reductase: BVL33_14005.
4. Sulfite <=> Hydrogen sulfide. Hydrogen sulfide + 3 NADP+ + 3 H2O <=> Sulfite + 3 NADPH + 3 H+ (R00858, EC 1.8.1.2). Catalysed by sulfite reductase (NADPH) flavoprotein alpha-component: BVL33_14145; sulfite reductase (NADPH) hemoprotein beta-component: BVL33_14370.

Reaction sequence 3 (genes listed for only part of it)
1. S,S-Dimethyl-beta-propiothetin => 3-(Methylthio)propanoate. Reaction R10333. No gene is listed for this step.
2. 3-(Methylthio)propanoate => 3-(Methylthio)propanoyl-CoA. ATP + 3-(Methylthio)propanoate + CoA <=> AMP + Diphosphate + 3-(Methylthio)propanoyl-CoA (R10820, EC 6.2.1.44). Catalysed by 3-(methylthio)propionyl---CoA ligase: BVL33_04710.
3. 3-(Methylthio)propanoyl-CoA => 3-(Methylthio)acryloyl-CoA. 3-(Methylthio)propanoyl-CoA + Acceptor <=> 3-(Methylthio)acryloyl-CoA + Reduced acceptor (R11130, EC 1.3.99.41). Catalysed by 3-(methylsulfanyl)propanoyl-CoA dehydrogenase: BVL33_14605, BVL33_03210, BVL33_14610.
4. 3-(Methylthio)acryloyl-CoA => Methanethiol + Acetaldehyde. Reaction R10936. No gene is listed for this step.

Further reactions
- 3'-Phosphoadenylyl sulfate => Adenylyl sulfate. 3'-Phosphoadenylyl sulfate + H2O <=> Adenylyl sulfate + Orthophosphate (R00508, EC 3.1.3.7). Catalysed by 3'(2'), 5'-bisphosphate nucleotidase: BVL33_11745.
- O-Succinyl-L-homoserine + Hydrogen sulfide => Succinate + L-Homocysteine. O-Succinyl-L-homoserine + Hydrogen sulfide <=> L-Homocysteine + Succinate (R01288, EC 2.5.1.-). Catalysed by O-succinylhomoserine sulfhydrylase: BVL33_09525.
- Hydrogen sulfide => Polysulfide. n Hydrogen sulfide + n Quinone <=> Polysulfide + n Hydroquinone (R10152, EC 1.8.5.4). Catalysed by sulfide:quinone oxidoreductase: BVL33_08150.
- Thiosulfate => Sulfite. Thiosulfate + Cyanide ion <=> Sulfite + Thiocyanate (R01931, EC 2.8.1.1). Catalysed by thiosulfate/3-mercaptopyruvate sulfurtransferase: BVL33_01820.
- L-Homoserine => O-Succinyl-L-homoserine. Succinyl-CoA + L-Homoserine <=> CoA + O-Succinyl-L-homoserine (R01777, EC 2.3.1.46). Catalysed by homoserine O-acetyltransferase/O-succinyltransferase: BVL33_03725.
- Taurine => Sulfite. Taurine + 2-Oxoglutarate + Oxygen <=> Sulfite + Aminoacetaldehyde + Succinate + CO2 (R05320, EC 1.14.11.17). Catalysed by taurine dioxygenase: BVL33_06610.
- Alkanesulfonate => Sulfite. Alkanesulfonate + Reduced FMN + Oxygen <=> Aldehyde + FMN + Sulfite + H2O (R07210, EC 1.14.14.5). Catalysed by FMN reductase: BVL33_02310; alkanesulfonate monooxygenase: BVL33_01120.
- Dimethyl sulfone => Methanesulfonic acid. Dimethyl sulfone + 2 Reduced FMN + 2 Oxygen <=> Methanesulfonic acid + Formaldehyde + 2 FMN + 2 H2O (R10203, EC 1.14.14.35). Catalysed by dimethylsulfone monooxygenase: BVL33_02305.
- Methanesulfonic acid => Sulfite. Methanesulfonic acid + Reduced FMN + Oxygen <=> FMN + Sulfite + H2O + Formaldehyde (R10206, EC 1.14.14.34, 1.14.14.5). Catalysed by FMN reductase: BVL33_02310; alkanesulfonate monooxygenase: BVL33_01120.

Other genes on the map
- BVL33_07035: ABC transporter permease [K02048]
- BVL33_02765: ABC transporter permease [K23163]
- BVL33_07025: sulfate ABC transporter permease subunit CysT [K02046]
- BVL33_07020: sulfate ABC transporter permease subunit CysW [K02047]
- BVL33_07015: sulfate ABC transporter ATP-binding protein [K02045; EC 7.3.2.3]
- BVL33_06595: taurine ABC transporter substrate-binding protein [K15551]
- BVL33_06605: taurine transporter subunit [K15552]
- tauB (BVL33_06600): taurine transporter ATP-binding subunit [K10831; EC 7.6.2.7]
- BVL33_01110: sulfonate ABC transporter substrate-binding protein [K15553]
- BVL33_01115: sulfonate ABC transporter substrate-binding protein [K15553]
- BVL33_01125: ABC transporter permease [K15554]
- ssuB (BVL33_01130): aliphatic sulfonate ABC transporter ATP-binding protein [K15555; EC 7.6.2.14]

Compounds on the reference map, across all species
Acetate; Succinate; 3'-Phosphoadenylyl sulfate; Adenosine 3',5'-bisphosphate; Sulfate; L-Serine; Acetaldehyde; Sulfur; Sulfite; L-Cysteine; L-Homocysteine; Adenylyl sulfate; Taurine; L-Homoserine; Hydrogen sulfide; Thiosulfate; Methanethiol; Dimethyl sulfide; O-Acetyl-L-serine; O-Succinyl-L-homoserine; Trithionate; Tetrathionate; 2-(Methylthio)ethanesulfonate; S,S-Dimethyl-beta-propiothetin; 3-(Methylthio)propanoate; Dimethyl sulfone; Dimethyl sulfoxide; Methanesulfonic acid; Alkanesulfonate; S-Sulfanylglutathione; Polysulfide; 3-(Methylthio)propanoyl-CoA; 3-(Methylthio)acryloyl-CoA; Protein-trisulfide

The pathway described above: Sulfur metabolism - Acinetobacter junii
KEGG pathway ajn00920
Class: Metabolism > Energy metabolism

Sulfur is an essential element for life and the metabolism of organic sulfur compounds plays an important role in the global sulfur cycle. Sulfur occurs in various oxidation states ranging from +6 in sulfate to -2 in sulfide (H2S). Sulfate reduction can occur in both an energy consuming assimilatory pathway and an energy producing dissimilatory pathway. The assimilatory pathway, which is found in a wide range of organisms, produces reduced sulfur compounds for the biosynthesis of S-containing amino acids and does not lead to direct excretion of sulfide. In the dissimilatory pathway, which is restricted to obligatory anaerobic bacterial and archaeal lineages, sulfate (or sulfur) is the terminal electron acceptor of the respiratory chain producing large quantities of inorganic sulfide. Both pathways start from the activation of sulfate by reaction with ATP to form adenylyl sulfate (APS). In the assimilatory pathway APS is converted to 3'-phosphoadenylyl sulfate (PAPS) and then reduced to sulfite, and sulfite is further reduced to sulfide by the assimilatory sulfite reductase. In the dissimilatory pathway APS is directly reduced to sulfite, and sulfite is further reduced to sulfide by the dissimilatory sulfite reductase. The capacity for oxidation of sulfur is quite widespread among bacteria and archaea, comprising phototrophs and chemolithoautotrophs. The SOX (sulfur-oxidation) system is a well-known sulfur oxidation pathway and is found in both photosynthetic and non-photosynthetic sulfur-oxidizing bacteria. Green sulfur bacteria and purple sulfur bacteria carry out anoxygenic photosynthesis with reduced sulfur compounds such as sulfide and elemental sulfur, as well as thiosulfate (in some species with the SOX system), as the electron donor for photoautotrophic growth. In some chemolithoautotrophic sulfur oxidizers (such as Thiobacillus denitrificans), it has been suggested that dissimilatory sulfur reduction enzymes operate in the reverse direction, forming a sulfur oxidation pathway from sulfite to APS and then to sulfate.

Modules complete in this genome
- Cysteine biosynthesis, serine => cysteine (M00021)

Related pathways
- Glycine, serine and threonine metabolism; Cysteine and methionine metabolism; Methane metabolism
